Klebsiella quasipneumoniae Colony482

Carbohydrate-active enzymes of this genome, by CAZy family (locus or protein name [GenBank protein]).
Taxonomy ID: 1463165
Lineage: cellular organisms; Bacteria; Pseudomonadati; Pseudomonadota; Gammaproteobacteria; Enterobacterales; Enterobacteriaceae; Klebsiella; Klebsiella pneumoniae complex
Glycoside Hydrolases (GH) in 58 proteins; GlycosylTransferases (GT) in 35 proteins; Polysaccharide Lyases (PL) in 1 proteins; Carbohydrate Esterases (CE) in 5 proteins; Carbohydrate-Binding Modules (CBM) in 10 proteins

GH1 (8): JVL15_07660 [QYO82623.1]; JVL15_05330 (AscB) [QYO82205.1]; JVL15_06545 [QYO82427.1]; JVL15_07745 [QYO82640.1]; JVL15_08545 [QYO82778.1]; JVL15_08970 (BglA) [QYO82851.1]; JVL15_20170 [QYO80796.1]; JVL15_02440 [QYO81691.1]
GH2 (2): JVL15_00895 [QYO81414.1]; JVL15_22525 [QYO81223.1]
GH3 (3): JVL15_05290 (BglX) [QYO82197.1]; JVL15_07190 [QYO82539.1]; JVL15_21440 (NagZ) [QYO81030.1]
GH4 (5): JVL15_01235 [QYO81474.1]; JVL15_14430 [QYO79761.1]; JVL15_12135 [QYO79365.1]; JVL15_12490 [QYO79425.1]; JVL15_22125 [QYO81153.1]
GH5+CBM35 (1): JVL15_07750 [QYO82641.1]
GH8 (2): JVL15_11480 (BcsZ) [QYO83321.1]; JVL15_11520 [QYO79254.1]
GH13 (4): JVL15_04655 (AmyA) [QYO82088.1]; JVL15_11745 [QYO79292.1]; JVL15_15105 (TreC) [QYO79883.1]; JVL15_01860 [QYO81589.1]
GH18 (1): JVL15_21955 [QYO81121.1]
GH23 (5): JVL15_06800 (MltF) [QYO82473.1]; JVL15_09245 (MltC) [QYO82904.1]; JVL15_14145 [QYO79713.1]; JVL15_15920 (SltY) [QYO80026.1]; JVL15_04025 (EmtA) [QYO81975.1]
GH23+CBM50+CBM50 (1): JVL15_17065 (MltD) [QYO80239.1]
GH31 (1): JVL15_20195 [QYO80801.1]
GH32 (2): JVL15_08605 [QYO83440.1]; JVL15_18505 [QYO80506.1]
GH36 (1): JVL15_13010 [QYO79517.1]
GH37 (2): JVL15_11420 [QYO83309.1]; JVL15_04015 (TreA) [QYO81973.1]
GH42 (2): JVL15_14935 [QYO79849.1]; JVL15_18100 [QYO80433.1]
GH43 (1): JVL15_16495 [QYO80138.1]
GH43+CBM91 (1): JVL15_15300 [QYO79919.1]
GH53 (1): JVL15_18095 [QYO80432.1]
GH77 (1): JVL15_11020 (MalQ) [QYO83234.1]
GH102 (1): JVL15_08165 (MltA) [QYO82722.1]
GH103 (1): JVL15_07550 (MltB) [QYO82603.1]
GH105 (1): JVL15_04490 [QYO82062.1]
GH127 (1): JVL15_11770 [QYO79297.1]
GH186 (2): JVL15_21230 (MdoG) [QYO80993.1]; JVL15_02365 [QYO81676.1]
GHnc (3): JVL15_11740 [QYO79291.1]; JVL15_22420 [QYO81206.1]; JVL15_21395 (YceG) [QYO81022.1]
GT2 (8): JVL15_11490 (BcsA) [QYO83323.1]; JVL15_11305 (ArnC) [QYO83286.1]; JVL15_11960 [QYO79333.1]; JVL15_21235 (MdoH) [QYO80994.1]; JVL15_11885 [QYO79318.1]; JVL15_11540 (BcsA) [QYO79257.1]; JVL15_14475 (PgaC) [QYO79770.1]; JVL15_11950 [QYO79331.1]
GT4 (2): JVL15_11940 [QYO79329.1]; JVL15_11945 [QYO79330.1]
GT5 (1): JVL15_11060 (GlgA) [QYO83242.1]
GT9 (5): JVL15_21810 [QYO83586.1]; JVL15_11905 (RfaF) [QYO79322.1]; JVL15_11910 (RfaC) [QYO79323.1]; JVL15_11935 (RfaQ) [QYO79328.1]; JVL15_11925 [QYO79326.1]
GT19 (1): JVL15_16920 (LpxB) [QYO80217.1]
GT20 (1): JVL15_04505 (OtsA) [QYO82065.1]
GT26 (1): JVL15_13440 (RffM) (fragment) [QYO79594.1]
GT28 (1): JVL15_16395 (MurG) [QYO80118.1]
GT30 (1): JVL15_11955 (WaaA) [QYO79332.1]
GT35 (3): JVL15_11025 (MalP) [QYO83235.1]; JVL15_11055 (GlgP) [QYO83241.1]; JVL15_20915 [QYO80933.1]
GT51 (4): JVL15_06655 (PbpC) [QYO82449.1]; JVL15_10925 (MrcA) [QYO83215.1]; JVL15_10205 (MtgA) [QYO83078.1]; JVL15_16765 (MrcB) [QYO80187.1]
GT56 (1): JVL15_13430 [QYO79592.1]
GT73 (1): JVL15_11915 [QYO79324.1]
GT83 (1): JVL15_11290 (ArnT) [QYO83283.1]
GT119 (2): JVL15_16390 (FtsW) [QYO80117.1]; JVL15_19240 (MrdB) [QYO80640.1]
GT120 (1): JVL15_13435 (WzyE) [QYO79593.1]
GT121 (1): JVL15_11920 [QYO79325.1]
PL22 (1): JVL15_08635 [QYO82793.1]
CE4 (1): JVL15_01610 (PuuE) [QYO81541.1]
CE4+GH153 (1): JVL15_14480 (PgaB) [QYO79771.1]
CE8 (1): JVL15_19855 [QYO80738.1]
CE9 (1): JVL15_19400 (NagA) [QYO80662.1]
CE11 (1): JVL15_16425 (LpxC) [QYO80124.1]
CBM34+GH13 (1): JVL15_17650 (MalZ) [QYO80347.1]
CBM41+GH13 (1): JVL15_16745 (PulA) [QYO80184.1]
CBM48+GH13 (2): JVL15_11075 (GlgB) [QYO83245.1]; JVL15_11070 (GlgX) [QYO83244.1]
CBM50 (3): JVL15_08900 [QYO82838.1]; JVL15_04400 (MepM) [QYO82045.1]; JVL15_07905 (NlpD) [QYO82672.1]